Organism: Rotaria magnacalcarata. Proteins placed by automatic annotation (unreviewed entries).

Sub-pathway: lanosterol from farnesyl diphosphate
Step 1 of 3: squalene synthase (EC 2.5.1.21). Genes: OVN521_LOCUS23589 (A0A816L2H9)
  2 (2E,6E)-farnesyl diphosphate + NADPH + H(+) = squalene + 2 diphosphate + NADP(+) [RHEA:32295]
  2 (2E,6E)-farnesyl diphosphate + NADH + H(+) = squalene + 2 diphosphate + NAD(+) [RHEA:32299]
  2 (2E,6E)-farnesyl diphosphate = presqualene diphosphate + diphosphate [RHEA:22672]
  presqualene diphosphate + NADH + H(+) = squalene + diphosphate + NAD(+) [RHEA:22228]
  presqualene diphosphate + NADPH + H(+) = squalene + diphosphate + NADP(+) [RHEA:22232]
Step 1 of 3: squalene synthase (EC 2.5.1.21). Genes: OVN521_LOCUS16061 (A0A819PPH5)
  2 (2E,6E)-farnesyl diphosphate + NADPH + H(+) = squalene + 2 diphosphate + NADP(+) [RHEA:32295]
  2 (2E,6E)-farnesyl diphosphate + NADH + H(+) = squalene + 2 diphosphate + NAD(+) [RHEA:32299]
  2 (2E,6E)-farnesyl diphosphate = presqualene diphosphate + diphosphate [RHEA:22672]
  presqualene diphosphate + NADPH + H(+) = squalene + diphosphate + NADP(+) [RHEA:22232]
  presqualene diphosphate + NADH + H(+) = squalene + diphosphate + NAD(+) [RHEA:22228]

Pathway: lanosterol biosynthesis (terpene metabolism) in Rotaria magnacalcarata.
